# Protein homeostasis > ubiquitin-proteasome system > ubiquitin-fold protein conjugation > UFM conjugation > E3 UFM ubiquitin ligase activity > E3 UFM ubiquitin ligase *(UFL1)

Organism: Solanum tuberosum
Source: MapMan bin assignment (Mercator4 v7, UniTato)

Genes assigned to this bin (1):
- Soltu.DM.11G026380

Identifier: 19.2.2.6.4.1
Parent bin: Protein homeostasis > ubiquitin-proteasome system > ubiquitin-fold protein conjugation > UFM conjugation > E3 UFM ubiquitin ligase activity
